Organism: Triticum turgidum
Source: MapMan bin assignment (PLAZA 5.0)

Polypeptide (13):
TRITD3Av1G040140, TRITD3Av1G224780, TRITD3Bv1G048940, TRITD3Bv1G077800, TRITD3Bv1G203740, TRITD3Bv1G278950, TRITD4Av1G043430, TRITD4Av1G139510, TRITD4Bv1G061060, TRITD4Bv1G127600, TRITD5Av1G042570, TRITD5Bv1G038710, TRITD5Bv1G109520

MapMan bin: Phytohormone action > signalling peptides > NCRP (non-cysteine-rich-peptide) category > DVL/ROT-peptide activity
Identifier: 11.10.1.6
Parent bin: Phytohormone action > signalling peptides > NCRP (non-cysteine-rich-peptide) category
Child terms with annotated genes: Phytohormone action > signalling peptides > NCRP (non-cysteine-rich-peptide) category > DVL/ROT-peptide activity > DVL/RTFL-precursor polypeptide (13)
